1-deoxy-D-xylulose 5-phosphate biosynthesis in Piscibacillus halophilus

Class: Metabolic intermediate biosynthesis. Proteins placed by automatic annotation (unreviewed entries).

Sub-pathway: 1-deoxy-D-xylulose 5-phosphate from D-glyceraldehyde 3-phosphate and pyruvate
Step 1 of 1: 1-deoxy-D-xylulose-5-phosphate synthase (EC 2.2.1.7). Genes: dxs (SAMN05216362_102181, A0A1H9A7V0)
  D-glyceraldehyde 3-phosphate + pyruvate + H(+) = 1-deoxy-D-xylulose 5-phosphate + CO2 [RHEA:12605]
